Pyruvate fermentation to lactate in Podarcis muralis

Class: Fermentation. Proteins placed by automatic annotation (unreviewed entries).

Sub-pathway: (S)-lactate from pyruvate
Step 1 of 1: L-lactate dehydrogenase (EC 1.1.1.27). Genes: LDHA (A0A670I842), LDHB (A0A670KPH0)
  (S)-lactate + NAD(+) = pyruvate + NADH + H(+) [RHEA:23444]
